Glycolipid desaturation

Organism: Arachis hypogaea
Source: Plant Reactome R-AHY-1119300

Inferred computationally, by protein orthology, from the curated rice pathway; names of forms and residue numbers follow that pathway's proteins.

Part of: Fatty acid and lipid metabolism

Steps, following the curated links (steps without a link are placed after those that make their inputs):

(1) 18:1-16:1-MGDG->18:2-16:1-MGDG
Inputs: 18:1-16:1-MGDG
Outputs: 18:2-16:1-MGDG
Takes place in: cytosol
Catalyst: Omega-6-fatty acid desaturase, omega-6 fatty acid desaturase activity
Where:
  Omega-6-fatty acid desaturase = any of Homologues of fatty acid desaturase (LOC_OS07G23410.1), Homologues of omega-6 fatty acid desaturase (LOC_OS08G34220.1)
  Homologues of fatty acid desaturase (LOC_OS07G23410.1) = any of LOC112696114, arahy.Tifrunner.gnm2.ann2.Ah19g511300, LOC112755017, LOC112779709, LOC112710390, LOC112712140, LOC112776164
  Homologues of omega-6 fatty acid desaturase (LOC_OS08G34220.1) = any of LOC112723426, LOC112700371
Next: step 2

(2) 18:2-16:1-MGDG->18:3-16:1-MGDG
Inputs: 18:2-16:1-MGDG
Outputs: 18:3-16:1-MGDG
Takes place in: cytosol
Catalyst: Omega-3 fatty acid desaturase, omega-3 fatty acid desaturase activity (EC 1.14.99)
Where:
  Omega-3 fatty acid desaturase = any of Homologues of omega-3 fatty acid desaturase (LOC_OS07G49310.1), Homologues of omega-3 fatty acid desaturase (LOC_OS11G01340.1)
  Homologues of omega-3 fatty acid desaturase (LOC_OS07G49310.1) = any of arahy.Tifrunner.gnm2.ann2.Ah12g339100, LOC112797044, LOC112743658, LOC112750362
  Homologues of omega-3 fatty acid desaturase (LOC_OS11G01340.1) = any of LOC112792318, LOC112702815, LOC112720001
Next: step 3

(3) 18:3-16:1-MGDG->18:3-16:2-MGDG
Inputs: 18:3-16:1-MGDG
Outputs: 18:3-16:2-MGDG
Takes place in: cytosol
Catalyst: Omega-6-fatty acid desaturase, omega-6 fatty acid desaturase activity
Next: step 8

(4) 18:2-16:1-MGDG->18:2-16:2-MGDG
Inputs: 18:2-16:1-MGDG
Outputs: 18:2-16:2-MGDG
Takes place in: cytosol
Catalyst: Omega-6-fatty acid desaturase, omega-6 fatty acid desaturase activity
Next: step 9

(5) 18:1-16:1-MGDG->18:1-16:2-MGDG
Inputs: 18:1-16:1-MGDG
Outputs: 18:1-16:2-MGDG
Takes place in: cytosol
Catalyst: Omega-6-fatty acid desaturase, omega-6 fatty acid desaturase activity
Next: step 10, step 6

(6) 18:1-16:2-MGDG->18:2-16:2-MGDG
Inputs: 18:1-16:2-MGDG
Outputs: 18:2-16:2-MGDG
Takes place in: cytosol
Catalyst: Omega-6-fatty acid desaturase, omega-6 fatty acid desaturase activity
Next: step 9, step 7

(7) 18:2-16:2-MGDG->18:3-16:2-MGDG
Inputs: 18:2-16:2-MGDG
Outputs: 18:3-16:2-MGDG
Takes place in: cytosol
Catalyst: Omega-3 fatty acid desaturase, omega-3 fatty acid desaturase activity (EC 1.14.99)
Next: step 8

(8) 18:3-16:2-MGDG->18:3-16:3-MGDG
Inputs: 18:3-16:2-MGDG
Outputs: 18:3-16:3-MGDG
Takes place in: cytosol
Catalyst: Omega-3 fatty acid desaturase, omega-3 fatty acid desaturase activity (EC 1.14.99)

(9) 18:2-16:2-MGDG->18:2-16:3-MGDG
Inputs: 18:2-16:2-MGDG
Outputs: 18:2-16:3-MGDG
Takes place in: cytosol
Catalyst: Omega-3 fatty acid desaturase, omega-3 fatty acid desaturase activity (EC 1.14.99)
Next: step 12

(10) 18:1-16:2-MGDG->18:1-16:3-MGDG
Inputs: 18:1-16:2-MGDG
Outputs: 18:1-16:3-MGDG
Takes place in: cytosol
Catalyst: Omega-3 fatty acid desaturase, omega-3 fatty acid desaturase activity (EC 1.14.99)
Next: step 11

(11) 18:1-16:3-MGDG->18:2-16:3-MGDG
Inputs: 18:1-16:3-MGDG
Outputs: 18:2-16:3-MGDG
Takes place in: cytosol
Catalyst: Omega-6-fatty acid desaturase, omega-6 fatty acid desaturase activity
Next: step 12

(12) 18:2-16:3-MGDG->18:3-16:3-MGDG
Inputs: 18:2-16:3-MGDG
Outputs: 18:3-16:3-MGDG
Takes place in: cytosol
Catalyst: Omega-3 fatty acid desaturase, omega-3 fatty acid desaturase activity (EC 1.14.99)

(13) 18:1-16:0-MGDG->18:2-16:0-MGDG
Inputs: 18:1-16:0-MGDG
Outputs: 18:2-16:0-MGDG
Takes place in: cytosol
Catalyst: Omega-6-fatty acid desaturase, omega-6 fatty acid desaturase activity
Next: step 14

(14) 18:2-16:0-MGDG->18:3-16:0-MGDG
Inputs: 18:2-16:0-MGDG
Outputs: 18:3-16:0-MGDG
Takes place in: cytosol
Catalyst: Omega-3 fatty acid desaturase, omega-3 fatty acid desaturase activity (EC 1.14.99)

(15) 18:2-18:2-DGDG->18:3-18:2-DGDG
Inputs: 18:2-18:2-DGDG
Outputs: 18:3-18:2-DGDG
Takes place in: cytosol
Catalyst: Omega-3 fatty acid desaturase, omega-3 fatty acid desaturase activity (EC 1.14.99)
Next: step 16

(16) 18:3-18:2-DGDG->18:3-18:3-DGDG
Inputs: 18:3-18:2-DGDG
Outputs: 18:3-18:3-DGDG
Takes place in: cytosol
Catalyst: Omega-3 fatty acid desaturase, omega-3 fatty acid desaturase activity (EC 1.14.99)

(17) 18:2-18:2-DGDG->18:2-18:3-DGDG
Inputs: 18:2-18:2-DGDG
Outputs: 18:2-18:3-DGDG
Takes place in: cytosol
Catalyst: Omega-3 fatty acid desaturase, omega-3 fatty acid desaturase activity (EC 1.14.99)
Next: step 18

(18) 18:2-18:3-DGDG->18:3-18:3-DGDG
Inputs: 18:2-18:3-DGDG
Outputs: 18:3-18:3-DGDG
Takes place in: cytosol
Catalyst: Omega-3 fatty acid desaturase, omega-3 fatty acid desaturase activity (EC 1.14.99)

(19) 18:1-16:0-DGDG->18:2-16:0-DGDG
Inputs: 18:1-16:0-DGDG
Outputs: 18:2-16:0-DGDG
Takes place in: cytosol
Catalyst: Omega-6-fatty acid desaturase, omega-6 fatty acid desaturase activity
Next: step 20

(20) 18:2-16:0-DGDG->18:3-16:0-DGDG
Inputs: 18:2-16:0-DGDG
Outputs: 18:3-16:0-DGDG
Takes place in: cytosol
Catalyst: Omega-3 fatty acid desaturase, omega-3 fatty acid desaturase activity (EC 1.14.99)

(21) 18:2-18:2-MGDG->18:2-18:3-MGDG
Inputs: 18:2-18:2-MGDG
Outputs: 18:2-18:3-MGDG
Takes place in: cytosol
Catalyst: Omega-3 fatty acid desaturase, omega-3 fatty acid desaturase activity (EC 1.14.99)
Next: step 22

(22) 18:2-18:3-MGDG->18:3-18:3-MGDG
Inputs: 18:2-18:3-MGDG
Outputs: 18:3-18:3-MGDG
Takes place in: cytosol
Catalyst: Omega-3 fatty acid desaturase, omega-3 fatty acid desaturase activity (EC 1.14.99)

(23) 18:2-18:2-MGDG->18:3-18:2-MGDG
Inputs: 18:2-18:2-MGDG
Outputs: 18:3-18:2-MGDG
Takes place in: cytosol
Catalyst: Omega-3 fatty acid desaturase, omega-3 fatty acid desaturase activity (EC 1.14.99)
Next: step 24

(24) 18:3-18:2-MGDG->18:3-18:3-MGDG
Inputs: 18:3-18:2-MGDG
Outputs: 18:3-18:3-MGDG
Takes place in: cytosol
Catalyst: Omega-3 fatty acid desaturase, omega-3 fatty acid desaturase activity (EC 1.14.99)

(25) 16:0-18:2-DGDG->16:0-18:3-DGDG
Inputs: 16:0-18:2-DGDG
Outputs: 16:0-18:3-DGDG
Takes place in: cytosol
Catalyst: Omega-3 fatty acid desaturase, omega-3 fatty acid desaturase activity (EC 1.14.99)

Genes (16): LOC112696114, LOC112700371, LOC112702815, LOC112710390, LOC112712140, LOC112720001, LOC112723426, LOC112743658, LOC112750362, LOC112755017, LOC112776164, LOC112779709, LOC112792318, LOC112797044, arahy.Tifrunner.gnm2.ann2.Ah12g339100, arahy.Tifrunner.gnm2.ann2.Ah19g511300